Glycerophospholipid metabolism in Vibrio fortis

Class: Membrane lipid metabolism. Proteins placed by automatic annotation (unreviewed entries).

Member: glycerol-3-phosphate dehydrogenase [NAD(P)(+)] (EC 1.1.1.94); glycerol-3-phosphate dehydrogenase (NAD(+)) (EC 1.1.1.8). Genes: gpsA (VFDL14_15615, A0A066URX6)
  sn-glycerol 3-phosphate + NAD(+) = dihydroxyacetone phosphate + NADH + H(+) [RHEA:11092]
  sn-glycerol 3-phosphate + NADP(+) = dihydroxyacetone phosphate + NADPH + H(+) [RHEA:11096]
